Lipopolysaccharide Biosynthesis / Recycling in Paracoccus aminovorans HPD 2
Subsystem of EMBL GEMs Paracoccus aminovorans HPD 2, a genome-scale metabolic model of Paracoccus aminovorans HPD 2. It holds 11 reactions and 9 genes.
The model file names no subsystems; reactions are grouped by the subsystem or pathway that their identifiers have in BiGG, VMH, KEGG or MetaCyc, so a group may be only a fragment of its pathway.

reaction | equation | compartment | EC | gene rule | PMID
3-deoxy -D-manno-octulosonic -acid 8-phosphate synthase | D-Arabinose 5-phosphate + H2O + Phosphoenolpyruvate -> 3-Deoxy-D-manno-octulosonate 8-phosphate + Phosphate | cytosol | 2.5.1.55 | WP_062560601.1 | -
3-deoxy-manno-octulosonate-8-phosphatase | H2O + 3-Deoxy-D-manno-octulosonate 8-phosphate -> 3-Deoxy-D-manno-2-octulosonate + Phosphate | cytosol | 3.1.3.45 | - | -
3-deoxy-manno-octulosonate cytidylyltransferase | CTP + 3-Deoxy-D-manno-2-octulosonate -> CMP-3-deoxy-D-manno-octulosonate + Diphosphate | cytosol | 2.7.7.38 | WP_062561835.1 | -
3-deoxy-D-manno-octulosonic acid transferase | CMP-3-deoxy-D-manno-octulosonate + 2,3,2'3'-Tetrakis(beta-hydroxymyristoyl)-D-glucosaminyl-1,6-beta-D-glucosamine 1,4'-bisphosphate -> CMP + H+ + KDO-lipid IV(A) | cytosol | 2.4.99.12 | WP_062561691.1 | -
3-deoxy-D-manno-octulosonic acid transferase | CMP-3-deoxy-D-manno-octulosonate + KDO-lipid IV(A) -> CMP + H+ + KDO(2)-lipid IV(A) | cytosol | 2.4.99.13 | WP_062561691.1 | -
UDP-N-acetylglucosamine acyltransferase | (R)-3-Hydroxytetradecanoyl-[acyl-carrier protein] + UDP-N-acetyl-D-glucosamine <-> Acyl carrier protein + UDP-3-O-(3-hydroxytetradecanoyl)-N-acetylglucosamine | cytosol | 2.3.1.129 | WP_062560923.1 or (WP_010397399.1 and WP_062560923.1) | -
UDP-3-O-acetylglucosamine deacetylase | H2O + UDP-3-O-(3-hydroxytetradecanoyl)-N-acetylglucosamine -> Acetate + UDP-3-O-(3-hydroxytetradecanoyl)-D-glucosamine | cytosol | 3.5.1.108 | WP_062560260.1 | -
UDP-3-O-(3-hydroxymyristoyl)glucosamine acyltransferase | (R)-3-Hydroxytetradecanoyl-[acyl-carrier protein] + UDP-3-O-(3-hydroxytetradecanoyl)-D-glucosamine -> Acyl carrier protein + H+ + UDP-2,3-bis(3-hydroxytetradecanoyl)glucosamine | cytosol | 2.3.1.191 | WP_062560596.1 | -
Lipid A disaccaride synthase | 2,3-Bis(3-hydroxytetradecanoyl)-beta-D-glucosaminyl 1-phosphate + UDP-2,3-bis(3-hydroxytetradecanoyl)glucosamine -> H+ + Lipid A Disaccharide + UDP | cytosol | 2.4.1.182 | WP_062562233.1 | -
Tetraacyldisaccharide 4'kinase | ATP + Lipid A Disaccharide -> ADP + H+ + 2,3,2'3'-Tetrakis(beta-hydroxymyristoyl)-D-glucosaminyl-1,6-beta-D-glucosamine 1,4'-bisphosphate | cytosol | 2.7.1.130 | WP_062561045.1 | -
UDP-sugar hydrolase | H2O + UDP-2,3-bis(3-hydroxytetradecanoyl)glucosamine -> 2 H+ + 2,3-Bis(3-hydroxytetradecanoyl)-beta-D-glucosaminyl 1-phosphate + UMP | cytosol | 3.6.1.54 | - | -